Pathway: Insect hormone biosynthesis - Helicoverpa zea (corn earworm)
KEGG pathway hze00981
Organism: Helicoverpa zea (corn earworm) (Eukaryotes > Animals > Insects > Lepidoptera)
Genes are placed on KEGG's reference pathway by orthology. The organism may not use every step.
Class: Metabolism > Metabolism of terpenoids and polyketides

[Juvenile hormone biosynthesis, insects, farnesyl-PP => juvenile hormone III (module M01047, complete in this genome)]
1) trans,trans-Farnesyl diphosphate => (2E,6E)-Farnesol. trans,trans-Farnesyl diphosphate + 2 H2O <=> (2E,6E)-Farnesol + 2 Orthophosphate (R08144, EC 3.1.3.-). Catalysed by farnesyl diphosphate phosphatase: 124633826.
2) (2E,6E)-Farnesol => 2-trans,6-trans-Farnesal. (2E,6E)-Farnesol + NADP+ <=> 2-trans,6-trans-Farnesal + NADPH + H+ (R03264, EC 1.1.1.216). Catalysed by NADP+-dependent farnesol dehydrogenase: 124637521, 124639836.
3) 2-trans,6-trans-Farnesal => Farnesoic acid. 2-trans,6-trans-Farnesal + NAD+ + H2O <=> Farnesoic acid + NADH + H+ (R08146, EC 1.2.1.3). Catalysed by aldehyde dehydrogenase (NAD+): 124629636, 124629924, Aldh (124636788).
4) Farnesoic acid => Methyl farnesoate. Farnesoic acid + S-Adenosyl-L-methionine <=> Methyl farnesoate + S-Adenosyl-L-homocysteine (R08147, EC 2.1.1.325). Catalysed by juvenile hormone-III synthase: jhamt (124630080), 124630122.
5) Methyl farnesoate => Juvenile hormone III. Methyl farnesoate + [Reduced NADPH---hemoprotein reductase] + Oxygen <=> Juvenile hormone III + [Oxidized NADPH---hemoprotein reductase] + H2O (R08148, EC 1.14.14.127). Catalysed by methyl farnesoate epoxidase / farnesoate epoxidase: P450 (124634923).
6) From the product of step 3: Farnesoic acid => Juvenile hormone III acid. Farnesoic acid + [Reduced NADPH---hemoprotein reductase] + Oxygen <=> Juvenile hormone III acid + [Oxidized NADPH---hemoprotein reductase] + H2O (R10925, EC 1.14.14.128). Catalysed by methyl farnesoate epoxidase / farnesoate epoxidase: P450.
7) Juvenile hormone III acid => Juvenile hormone III. Juvenile hormone III acid + S-Adenosyl-L-methionine <=> Juvenile hormone III + S-Adenosyl-L-homocysteine (R08151, EC 2.1.1.325). Catalysed by juvenile hormone-III synthase: jhamt, 124630122.

[Molting hormone biosynthesis, insects, 2,22,25-trideoxyecdysone => ecdysone => 20-hydroxyecdysone (module M01013, complete in this genome)]
1) 2,22,25-Trideoxyecdysone <=> 2,22-Dideoxyecdysone (R08133, EC 1.14.-.-). Catalysed by ecdysteroid 25-hydroxylase: phtm (124631394).
2) 2,22-Dideoxyecdysone => 2-Deoxyecdysone. 2,22-Dideoxyecdysone + Oxygen + 2 Reduced adrenal ferredoxin + 2 H+ <=> 2-Deoxyecdysone + 2 Oxidized adrenal ferredoxin + H2O (R08134, EC 1.14.15.44). Catalysed by 3-dehydro-2,22-dideoxyecdysone 22-hydroxylase: dib (124630405).
3) 2-Deoxyecdysone <=> Ecdysone (R08135, EC 1.14.-.-). Catalysed by ecdysteroid 2-hydroxylase: sad (124637427).
4) Ecdysone => 20-Hydroxyecdysone. Ecdysone + Reduced acceptor + Oxygen <=> 20-Hydroxyecdysone + Acceptor + H2O (R02374, EC 1.14.99.22). Catalysed by ecdysone 20-monooxygenase: shd (124640792).

[Further reactions]
- Juvenile hormone III acid => (10S)-Juvenile hormone III acid diol. Juvenile hormone III acid + H2O <=> (10S)-Juvenile hormone III acid diol (R08152). Catalysed by juvenile hormone epoxide hydrolase: 124630093, 124630135, Jheh-lp1 (124634183), 124642155, 124642333, 124642336, Jheh-lp3 (124642372), Jheh-lp4 (124642440), 124642478.
- Juvenile hormone III => (10S)-Juvenile hormone III diol. Juvenile hormone III + H2O <=> (10S)-Juvenile hormone III diol (R08153). Catalysed by juvenile hormone epoxide hydrolase: 124630093, 124630135, Jheh-lp1, 124642155, 124642333, 124642336, Jheh-lp3, Jheh-lp4, 124642478.
- Ecdysone => 3-Dehydroecdysone. Ecdysone + Oxygen <=> 3-Dehydroecdysone + Hydrogen peroxide (R02373, EC 1.1.3.16). Catalysed by ecdysone oxidase: 124633550.
- 20-Hydroxyecdysone <=> 20,26-Dihydroxyecdysone (R08143, EC 1.14.-.-). Catalysed by 26-hydroxylase: Cyp18a1 (124631430), 124631499.
- Cholesterol => 7-Dehydrocholesterol. Cholesterol + Oxygen + NADH + H+ <=> 7-Dehydrocholesterol + NAD+ + 2 H2O (R11007, EC 1.14.19.21). Catalysed by cholesterol 7-desaturase: nvd (124644511).
- 7-Dehydrocholesterol <=> 14alpha-Hydroxy-5beta-cholest-7-ene-3,6-dione (R08132). Catalysed by cytochrome P450 family 307 subfamily A: Cyp307a1 (124644519).
- 14alpha-Hydroxy-5beta-cholest-7-ene-3,6-dione <=> 2,22-Dideoxy-3-dehydroecdysone (R08136, EC 1.14.-.-). Catalysed by ecdysteroid 25-hydroxylase: phtm.
- 2,22-Dideoxy-3-dehydroecdysone => 3-Dehydro-2-deoxyecdysone. 2,22-Dideoxy-3-dehydroecdysone + Oxygen + 2 Reduced adrenal ferredoxin + 2 H+ <=> 3-Dehydro-2-deoxyecdysone + 2 Oxidized adrenal ferredoxin + H2O (R08138, EC 1.14.15.44). Catalysed by 3-dehydro-2,22-dideoxyecdysone 22-hydroxylase: dib.
- 3-Dehydro-2-deoxyecdysone <=> 3-Dehydroecdysone (R08139, EC 1.14.-.-). Catalysed by ecdysteroid 2-hydroxylase: sad.
- Cholesterol => 7-Dehydrocholesterol. Cholesterol + Oxygen + NADPH + H+ <=> 7-Dehydrocholesterol + NADP+ + 2 H2O (R11008, EC 1.14.19.21). Catalysed by cholesterol 7-desaturase: nvd.

[Modules complete in this genome]
- Molting hormone biosynthesis, insects, 2,22,25-trideoxyecdysone => ecdysone => 20-hydroxyecdysone (M01013)
- Juvenile hormone biosynthesis, insects, farnesyl-PP => juvenile hormone III (M01047)
